Organism: Streptococcus rubneri. Proteins placed by automatic annotation (unreviewed entries).

Member: glucose-1-phosphate adenylyltransferase (EC 2.7.7.27). Genes: glgC (E5S68_01125, A0A4Z1DTI9)
  alpha-D-glucose 1-phosphate + ATP + H(+) = ADP-alpha-D-glucose + diphosphate [RHEA:12120]
Member: starch synthase (EC 2.4.1.21). Genes: glgA (E5S68_01135, A0A4Z1DU91)
  [(1->4)-alpha-D-glucosyl](n) + ADP-alpha-D-glucose = [(1->4)-alpha-D-glucosyl](n+1) + ADP + H(+) [RHEA:18189]
Other members. Genes: glgB (E5S68_01120, A0A4Z1DXJ9)

Pathway: glycogen biosynthesis (glycan biosynthesis) in Streptococcus rubneri.
